Pyrimidine biosynthesis in Candidatus Bathyarchaeota archaeon

Genome GCA_020344435.1 (Other_Archaea); 6 of 10 orthologous groups present.

- PyrB, Asparta (COG0540; Hte carbamoyltransferase, catalytic subunit): JSW53_00660 (UCC33551.1, 306 aa)
- AllB, Dihydroorotase (COG0044; EC 3.5.2.3): JSW53_00560 (UCC33532.1, 220 aa)
  (S)-dihydroorotate + H2O = N-carbamoyl-L-aspartate + H(+)
- PyrF, Orotidine-5'-phosphate decarboxylase (COG0284; EC 4.1.1.23): JSW53_00230 (UCC33477.1, 238 aa)
  orotidine 5'-phosphate + H(+) = UMP + CO2
- Adk, Adenylate kinase (COG0563; EC 2.7.4.3): JSW53_05065 (UCC33152.1, 217 aa)
  AMP + ATP = 2 ADP
- PyrH, Uridylate kinase (COG0528; EC 2.7.4.22): JSW53_02380 (UCC33869.1, 224 aa)
  UMP + ATP = UDP + ADP
- PyrG, CTP synthase (UTP-ammonia lyase) (COG0504; EC 6.3.4.2): JSW53_03395 (UCC32858.1, 541 aa)
  UTP + L-glutamine + ATP + H2O = CTP + L-glutamate + ADP + phosphate + 2 H(+)
Not found in this genome: PyrC (COG0418), PyrD (COG0167), PyrE (COG0461), Ndk (COG0105)
